L-rhamnose metabolism in Sphingomonas jinjuensis

Class: Carbohydrate metabolism. Proteins placed by automatic annotation (unreviewed entries).

Member: L-rhamnose mutarotase (EC 5.1.3.32). Genes: rhaM (GGQ80_002287, A0A840FF74)
  alpha-L-rhamnose = beta-L-rhamnose [RHEA:25584]
